# Protein biosynthesis > ribosome biogenesis > rRNA biosynthesis > post-transcriptional rRNA modification > methylation

Organism: Carpinus fangiana
Source: MapMan bin assignment (PLAZA 5.0)

Protein biosynthesis > ribosome biogenesis > rRNA biosynthesis > post-transcriptional rRNA modification > methylation > rRNA adenosine dimethylase (DIM1A) (1):
Cfa005804

Protein biosynthesis > ribosome biogenesis > rRNA biosynthesis > post-transcriptional rRNA modification > methylation > rRNA adenosine dimethylase (DIM1B) (1):
- Cfa006835

Protein biosynthesis > ribosome biogenesis > rRNA biosynthesis > post-transcriptional rRNA modification > methylation > rRNA adenosine dimethylase (PFC) (1):
Cfa004180

Protein biosynthesis > ribosome biogenesis > rRNA biosynthesis > post-transcriptional rRNA modification > methylation > rRNA guanosine methyltransferase (RID2/Bud23/WBSCR22) (3):
Cfa026974, Cfa005486, Cfa013429

Protein biosynthesis > ribosome biogenesis > rRNA biosynthesis > post-transcriptional rRNA modification > methylation > C/D small nucleolar ribonucleoprotein (snoRNP) rRNA methylation complex (5):
- Cfa018857
- Cfa010452
- Cfa002871
- Cfa024470
- Cfa025876

Identifier: 17.1.1.2.1
Parent bin: Protein biosynthesis > ribosome biogenesis > rRNA biosynthesis > post-transcriptional rRNA modification
Child terms with annotated genes: Protein biosynthesis > ribosome biogenesis > rRNA biosynthesis > post-transcriptional rRNA modification > methylation > rRNA adenosine dimethylase (DIM1A) (1); Protein biosynthesis > ribosome biogenesis > rRNA biosynthesis > post-transcriptional rRNA modification > methylation > rRNA adenosine dimethylase (DIM1B) (1); Protein biosynthesis > ribosome biogenesis > rRNA biosynthesis > post-transcriptional rRNA modification > methylation > rRNA adenosine dimethylase (PFC) (1); Protein biosynthesis > ribosome biogenesis > rRNA biosynthesis > post-transcriptional rRNA modification > methylation > rRNA guanosine methyltransferase (RID2/Bud23/WBSCR22) (3); Protein biosynthesis > ribosome biogenesis > rRNA biosynthesis > post-transcriptional rRNA modification > methylation > C/D small nucleolar ribonucleoprotein (snoRNP) rRNA methylation complex (5)
